# Potri.006G101400 targets

Organism: Populus trichocarpa
Source: PlantRegMap
Method: promoter scan with the factor's binding motif, no further support

Genes with the motif in their promoter (727):
Potri.001G003400, Potri.001G004000, Potri.001G010300, Potri.001G025100, Potri.001G029500, Potri.001G035500, Potri.001G036200, Potri.001G040100, Potri.001G041200, Potri.001G041800, Potri.001G042600, Potri.001G042700, Potri.001G043200, Potri.001G053600, Potri.001G067800, Potri.001G075800, Potri.001G076800, Potri.001G090400, Potri.001G097600, Potri.001G104800, Potri.001G106500, Potri.001G110200, Potri.001G110700, Potri.001G110800, Potri.001G125200,
Potri.001G134100, Potri.001G138500, Potri.001G142200, Potri.001G160600, Potri.001G171600, Potri.001G182000, Potri.001G182300, Potri.001G190800, Potri.001G196300, Potri.001G210200, Potri.001G212500, Potri.001G216500, Potri.001G217900, Potri.001G225000, Potri.001G225100, Potri.001G227200, Potri.001G235900, Potri.001G237500, Potri.001G239200, Potri.001G239900, Potri.001G240200, Potri.001G240600, Potri.001G250100, Potri.001G254500, Potri.001G256000,
Potri.001G267300, Potri.001G268900, Potri.001G278400, Potri.001G282500, Potri.001G285800, Potri.001G296700, Potri.001G303900, Potri.001G305500, Potri.001G311300, Potri.001G312200, Potri.001G317400, Potri.001G318900, Potri.001G349500, Potri.001G358800, Potri.001G360100, Potri.001G361700, Potri.001G361900, Potri.001G376600, Potri.001G379000, Potri.001G380800, Potri.001G381000, Potri.001G384600, Potri.001G387600, Potri.001G399700, Potri.001G402600,
Potri.001G408700, Potri.001G411600, Potri.001G415100, Potri.001G420100, Potri.001G420200, Potri.001G421000, Potri.001G423300, Potri.001G428400, Potri.001G430700, Potri.001G436100, Potri.001G444500, Potri.001G452000, Potri.001G456000, Potri.001G456200, Potri.001G465400, Potri.001G470200, Potri.002G003700, Potri.002G008900, Potri.002G021900, Potri.002G022800, Potri.002G024100, Potri.002G029800, Potri.002G030200, Potri.002G034000, Potri.002G036300,
Potri.002G038000, Potri.002G041900, Potri.002G050600, Potri.002G052300, Potri.002G052400, Potri.002G052500, Potri.002G052600, Potri.002G055300, Potri.002G073600, Potri.002G076500, Potri.002G082400, Potri.002G088700, Potri.002G089400, Potri.002G090900, Potri.002G091900, Potri.002G093500, Potri.002G099700, Potri.002G100900, Potri.002G101700, Potri.002G116400, Potri.002G119700, Potri.002G120600, Potri.002G122400, Potri.002G122800, Potri.002G129900,
Potri.002G136400, Potri.002G141100, Potri.002G156000, Potri.002G158000, Potri.002G160200, Potri.002G161900, Potri.002G163100, Potri.002G164000, Potri.002G164900, Potri.002G170000, Potri.002G179800, Potri.002G181400, Potri.002G182600, Potri.002G182900, Potri.002G195100, Potri.002G195700, Potri.002G201500, Potri.002G202800, Potri.002G206100, Potri.002G218100, Potri.002G222100, Potri.002G222200, Potri.002G246900, Potri.002G261500, Potri.003G013500,
Potri.003G019300, Potri.003G031000, Potri.003G045000, Potri.003G051100, Potri.003G056400, Potri.003G056600, Potri.003G057100, Potri.003G057200, Potri.003G060600, Potri.003G072300, Potri.003G077600, Potri.003G081200, Potri.003G082500, Potri.003G091000, Potri.003G094100, Potri.003G099600, Potri.003G100700, Potri.003G101100, Potri.003G119600, Potri.003G121700, Potri.003G123300, Potri.003G126100, Potri.003G129800, Potri.003G130300, Potri.003G134200,
Potri.003G138400, Potri.003G143800, Potri.003G146000, Potri.003G149500, Potri.003G150700, Potri.003G165900, Potri.003G169700, Potri.003G169800, Potri.003G170000, Potri.003G170200, Potri.003G172600, Potri.003G174600, Potri.003G175900, Potri.003G180300, Potri.003G180500, Potri.003G185000, Potri.003G193800, Potri.003G198300, Potri.003G200600, Potri.003G207400, Potri.003G212400, Potri.003G214800, Potri.003G218400, Potri.003G220800, Potri.003G222200,
Potri.004G003200, Potri.004G013200, Potri.004G018300, Potri.004G030300, Potri.004G044000, Potri.004G048600, Potri.004G054600, Potri.004G074700, Potri.004G095300, Potri.004G098800, Potri.004G118400, Potri.004G127700, Potri.004G138600, Potri.004G140600, Potri.004G142300, Potri.004G146100, Potri.004G148200, Potri.004G152400, Potri.004G159000, Potri.004G160700, Potri.004G170600, Potri.004G175400, Potri.004G184700, Potri.004G186500, Potri.004G186600,
Potri.004G195600, Potri.004G196400, Potri.004G196800, Potri.004G201800, Potri.004G234400, Potri.004G236600, Potri.005G000200, Potri.005G015800, Potri.005G020500, Potri.005G022000, Potri.005G022100, Potri.005G029100, Potri.005G033700, Potri.005G041500, Potri.005G042300, Potri.005G054600, Potri.005G071800, Potri.005G084200, Potri.005G091700, Potri.005G098400, Potri.005G100300, Potri.005G120800, Potri.005G130400, Potri.005G137600, Potri.005G139100,
Potri.005G139300, Potri.005G143000, Potri.005G151500, Potri.005G171800, Potri.005G178000, Potri.005G179000, Potri.005G180500, Potri.005G181200, Potri.005G197500, Potri.005G198900, Potri.005G202800, Potri.005G207300, Potri.005G210200, Potri.005G213700, Potri.005G213800, Potri.005G222800, Potri.005G239600, Potri.005G240200, Potri.005G242100, Potri.005G242400, Potri.005G243100, Potri.005G244700, Potri.005G245900, Potri.005G246000, Potri.005G253700,
Potri.005G256500, Potri.005G258200, Potri.006G004800, Potri.006G021500, Potri.006G023300, Potri.006G026400, Potri.006G033300, Potri.006G044200, Potri.006G044800, Potri.006G055900, Potri.006G057800, Potri.006G083000, Potri.006G089700, Potri.006G103500, Potri.006G106800, Potri.006G110500, Potri.006G114500, Potri.006G117300, Potri.006G124400, Potri.006G125500, Potri.006G128500, Potri.006G131200, Potri.006G132200, Potri.006G133400, Potri.006G134900,
Potri.006G136400, Potri.006G137700, Potri.006G139400, Potri.006G143500, Potri.006G153000, Potri.006G153400, Potri.006G153900, Potri.006G165100, Potri.006G166300, Potri.006G167900, Potri.006G180500, Potri.006G181500, Potri.006G183800, Potri.006G203800, Potri.006G208300, Potri.006G223500, Potri.006G226400, Potri.006G230300, Potri.006G238000, Potri.006G246200, Potri.006G258100, Potri.006G270000, Potri.006G276600, Potri.006G276900, Potri.007G012900,
Potri.007G027200, Potri.007G029400, Potri.007G036700, Potri.007G052700, Potri.007G055000, Potri.007G061700, Potri.007G064400, Potri.007G070800, Potri.007G087900, Potri.007G099400, Potri.007G107900, Potri.007G108200, Potri.007G139800, Potri.007G143800, Potri.008G002500, Potri.008G003500, Potri.008G012800, Potri.008G017700, Potri.008G021900, Potri.008G024100, Potri.008G033300, Potri.008G036700, Potri.008G043600, Potri.008G045700, Potri.008G051300,
Potri.008G052500, Potri.008G058800, Potri.008G059800, Potri.008G066500, Potri.008G068500, Potri.008G087500, Potri.008G090300, Potri.008G091200, Potri.008G093300, Potri.008G099900, Potri.008G102000, Potri.008G108600, Potri.008G109200, Potri.008G117300, Potri.008G117600, Potri.008G127900, Potri.008G133400, Potri.008G133900, Potri.008G134800, Potri.008G140800, Potri.008G174100, Potri.008G179300, Potri.008G192500, Potri.008G200100, Potri.008G202200,
Potri.008G209200, Potri.008G211700, Potri.008G225600, Potri.009G004500, Potri.009G006800, Potri.009G009400, Potri.009G011500, Potri.009G015000, Potri.009G018600, Potri.009G022700, Potri.009G025600, Potri.009G030400, Potri.009G031600, Potri.009G043600, Potri.009G043700, Potri.009G054200, Potri.009G058800, Potri.009G080500, Potri.009G081200, Potri.009G088700, Potri.009G097700, Potri.009G098100, Potri.009G098600, Potri.009G101500, Potri.009G111800,
Potri.009G111900, Potri.009G115400, Potri.009G115500, Potri.009G121700, Potri.009G125000, Potri.009G125100, Potri.009G133500, Potri.009G149200, Potri.009G160100, Potri.009G161300, Potri.009G163200, Potri.010G002100, Potri.010G003200, Potri.010G023400, Potri.010G048200, Potri.010G054600, Potri.010G062900, Potri.010G076100, Potri.010G076800, Potri.010G087700, Potri.010G092500, Potri.010G098700, Potri.010G099200, Potri.010G100800, Potri.010G108000,
Potri.010G108200, Potri.010G109000, Potri.010G109500, Potri.010G115800, Potri.010G116300, Potri.010G120700, Potri.010G121800, Potri.010G124100, Potri.010G139200, Potri.010G148300, Potri.010G159300, Potri.010G163500, Potri.010G163600, Potri.010G167500, Potri.010G178200, Potri.010G185500, Potri.010G191600, Potri.010G191800, Potri.010G197900, Potri.010G198000, Potri.010G208000, Potri.010G208200, Potri.010G213800, Potri.010G222900, Potri.010G225400,
Potri.010G226300, Potri.010G227700, Potri.010G232300, Potri.010G238400, Potri.010G241700, Potri.010G243000, Potri.011G012100, Potri.011G014100, Potri.011G018700, Potri.011G034200, Potri.011G041700, Potri.011G046700, Potri.011G052900, Potri.011G057600, Potri.011G070900, Potri.011G082500, Potri.011G083900, Potri.011G091300, Potri.011G094400, Potri.011G095200, Potri.011G105400, Potri.011G107300, Potri.011G107900, Potri.011G108100, Potri.011G113000,
Potri.011G114500, Potri.011G120800, Potri.011G127000, Potri.011G135700, Potri.011G136400, Potri.011G138700, Potri.011G152200, Potri.011G157000, Potri.011G159400, Potri.011G159500, Potri.011G160700, Potri.011G161100, Potri.011G166000, Potri.012G001700, Potri.012G007500, Potri.012G034900, Potri.012G037900, Potri.012G046700, Potri.012G049800, Potri.012G053700, Potri.012G055900, Potri.012G062000, Potri.012G068700, Potri.012G073100, Potri.012G075100,
Potri.012G078900, Potri.012G082300, Potri.012G090500, Potri.012G098500, Potri.012G105000, Potri.012G105900, Potri.012G125500, Potri.012G127500, Potri.012G134800, Potri.012G135900, Potri.012G136100, Potri.012G138300, Potri.012G143500, Potri.013G006500, Potri.013G015400, Potri.013G021600, Potri.013G034800, Potri.013G035100, Potri.013G038000, Potri.013G047300, Potri.013G048200, Potri.013G052300, Potri.013G056500, Potri.013G061500, Potri.013G064200,
Potri.013G065700, Potri.013G084300, Potri.013G099100, Potri.013G101300, Potri.013G103400, Potri.013G106700, Potri.013G113800, Potri.013G116900, Potri.013G135500, Potri.013G135700, Potri.014G007500, Potri.014G011800, Potri.014G016300, Potri.014G016900, Potri.014G025400, Potri.014G028100, Potri.014G034700, Potri.014G044100, Potri.014G044300, Potri.014G046600, Potri.014G046700, Potri.014G047000, Potri.014G066300, Potri.014G075300, Potri.014G077600,
Potri.014G079400, Potri.014G083300, Potri.014G087700, Potri.014G089600, Potri.014G090600, Potri.014G106000, Potri.014G112700, Potri.014G119600, Potri.014G132300, Potri.014G132800, Potri.014G135400, Potri.014G136300, Potri.014G141900, Potri.014G146300, Potri.014G165300, Potri.014G170300, Potri.014G172800, Potri.014G178300, Potri.014G191800, Potri.015G007300, Potri.015G012400, Potri.015G012700, Potri.015G018800, Potri.015G022500, Potri.015G024600,
Potri.015G025200, Potri.015G026300, Potri.015G026500, Potri.015G029700, Potri.015G030700, Potri.015G039500, Potri.015G046700, Potri.015G050000, Potri.015G057700, Potri.015G063700, Potri.015G067000, Potri.015G069100, Potri.015G074200, Potri.015G076000, Potri.015G082100, Potri.015G092000, Potri.015G101300, Potri.015G104000, Potri.015G108600, Potri.015G108900, Potri.015G116000, Potri.015G117200, Potri.015G125800, Potri.015G130700, Potri.015G130900,
Potri.015G135800, Potri.015G136400, Potri.015G138500, Potri.015G140800, Potri.015G142700, Potri.015G148500, Potri.016G012900, Potri.016G023100, Potri.016G025000, Potri.016G037800, Potri.016G039600, Potri.016G040000, Potri.016G043500, Potri.016G046400, Potri.016G046600, Potri.016G046800, Potri.016G046900, Potri.016G048600, Potri.016G048700, Potri.016G069300, Potri.016G073900, Potri.016G083600, Potri.016G098200, Potri.016G100100, Potri.016G101700,
Potri.016G110300, Potri.016G119200, Potri.016G128200, Potri.016G133200, Potri.016G141700, Potri.016G143800, Potri.017G000400, Potri.017G000500, Potri.017G010200, Potri.017G011000, Potri.017G012000, Potri.017G014400, Potri.017G018200, Potri.017G021700, Potri.017G025800, Potri.017G030900, Potri.017G038900, Potri.017G040500, Potri.017G043200, Potri.017G063000, Potri.017G069900, Potri.017G074800, Potri.017G077700, Potri.017G080900, Potri.017G090300,
Potri.017G090600, Potri.017G091900, Potri.017G102500, Potri.017G108600, Potri.017G108700, Potri.017G124300, Potri.017G148600, Potri.018G002500, Potri.018G003700, Potri.018G003900, Potri.018G017500, Potri.018G021200, Potri.018G046600, Potri.018G065900, Potri.018G070300, Potri.018G074200, Potri.018G079100, Potri.018G083500, Potri.018G086200, Potri.018G087700, Potri.018G088500, Potri.018G089200, Potri.018G089300, Potri.018G089400, Potri.018G104900,
Potri.018G113600, Potri.018G123700, Potri.018G130300, Potri.018G131900, Potri.018G139000, Potri.019G000300, Potri.019G010900, Potri.019G018500, Potri.019G023900, Potri.019G031100, Potri.019G049000, Potri.019G050400, Potri.019G052100, Potri.019G052600, Potri.019G058600, Potri.019G064200, Potri.019G064600, Potri.019G068300, Potri.019G080000, Potri.019G087200, Potri.019G088800, Potri.019G121600, Potri.T001200, Potri.T003000, Potri.T013100,
Potri.T019800, Potri.T019900, Potri.T020000, Potri.T034400, Potri.T039900, Potri.T058100, Potri.T060500, Potri.T066700, Potri.T069500, Potri.T071100, Potri.T076500, Potri.T077900, Potri.T099900, Potri.T101700, Potri.T101800, Potri.T110800, Potri.T110900, Potri.T111300, Potri.T120800, Potri.T132600, Potri.T137100, Potri.T138000, Potri.T141400, Potri.T141600, Potri.T142000,
Potri.T160900, Potri.T175000
